# Alanine, aspartate and glutamate metabolism - Piezobacter thermophilus JCM 14636
KEGG pathway pthr00250
Organism: Piezobacter thermophilus JCM 14636 (Prokaryotes > Bacteria > Alphaproteobacteria > Rhodobacterales)
Derived from the reference map by orthology, which does not show that the pathway is active here.
Only part of this genome's gene assignments is listed here.
Class: Metabolism > Amino acid metabolism

Reactions
(S)-1-Pyrroline-5-carboxylate <=> L-Glutamate. (S)-1-Pyrroline-5-carboxylate + NAD+ + 2 H2O <=> L-Glutamate + NADH + H+ (R00707, EC 1.2.1.88). Catalysed by RHH-type transcriptional regulator, proline utilization regulon repressor / proline dehydrogenase / delta 1-pyrroline-5-carboxylate dehydrogenase: putA (JCM14636_09060).
(S)-1-Pyrroline-5-carboxylate <=> L-Glutamate. (S)-1-Pyrroline-5-carboxylate + NADP+ + 2 H2O <=> L-Glutamate + NADPH + H+ (R00708, EC 1.2.1.88). Catalysed by RHH-type transcriptional regulator, proline utilization regulon repressor / proline dehydrogenase / delta 1-pyrroline-5-carboxylate dehydrogenase: putA.
